SapurV1A.0061s0540 targets
Salix purpurea, PlantRegMap

Method: promoter motif matches that lie in conserved elements or pass the FunTFBS conservation filter

Targets with a functional binding site (FunTFBS) (21):
SapurV1A.0002s0730, SapurV1A.0070s0750, SapurV1A.0122s0010, SapurV1A.0123s0170, SapurV1A.0158s0140, SapurV1A.0163s0010, SapurV1A.0292s0020, SapurV1A.0337s0100, SapurV1A.0411s0190, SapurV1A.0517s0040, SapurV1A.0549s0120, SapurV1A.0673s0200, SapurV1A.0690s0150, SapurV1A.0873s0070, SapurV1A.0927s0020, SapurV1A.1021s0060, SapurV1A.1728s0010, SapurV1A.1766s0030, SapurV1A.2601s0020, SapurV1A.3331s0010, SapurV1A.4013s0010

Targets with a motif in a conserved element (37):
SapurV1A.0001s1290, SapurV1A.0002s1250, SapurV1A.0003s0880, SapurV1A.0005s0480, SapurV1A.0034s0640, SapurV1A.0036s0730, SapurV1A.0043s0720, SapurV1A.0053s0620, SapurV1A.0059s0360, SapurV1A.0101s0370, SapurV1A.0109s0020, SapurV1A.0125s0350, SapurV1A.0136s0300, SapurV1A.0264s0360, SapurV1A.0285s0140, SapurV1A.0299s0270, SapurV1A.0345s0260, SapurV1A.0352s0190, SapurV1A.0407s0030, SapurV1A.0461s0030, SapurV1A.0468s0260, SapurV1A.0504s0190, SapurV1A.0559s0290, SapurV1A.0591s0010, SapurV1A.0681s0030,
SapurV1A.0827s0020, SapurV1A.0890s0080, SapurV1A.1294s0060, SapurV1A.1310s0050, SapurV1A.1357s0040, SapurV1A.1370s0050, SapurV1A.1862s0020, SapurV1A.2077s0030, SapurV1A.2542s0030, SapurV1A.2659s0010, SapurV1A.2891s0040, SapurV1A.4666s0020
